Pentose phosphate pathway in Notechis scutatus

Class: Carbohydrate degradation. Proteins placed by automatic annotation (unreviewed entries).

Sub-pathway: D-ribose 5-phosphate from D-ribulose 5-phosphate (non-oxidative stage)
Step 1 of 1: ribose-5-phosphate isomerase (EC 5.3.1.6). Genes: RPIA (A0A6J1V784)
  aldehydo-D-ribose 5-phosphate = D-ribulose 5-phosphate [RHEA:14657]

Sub-pathway: D-glyceraldehyde 3-phosphate and beta-D-fructose 6-phosphate from D-ribose 5-phosphate and D-xylulose 5-phosphate (non-oxidative stage)
Step 2 of 3: transaldolase (EC 2.2.1.2). Genes: TALDO1 (A0A6J1U887)
  D-sedoheptulose 7-phosphate + D-glyceraldehyde 3-phosphate = D-erythrose 4-phosphate + beta-D-fructose 6-phosphate [RHEA:17053]

Sub-pathway: D-ribulose 5-phosphate from D-glucose 6-phosphate (oxidative stage)
Step 1 of 3: glucose-6-phosphate dehydrogenase (NADP(+)) (EC 1.1.1.49); glucose-6-phosphate dehydrogenase [NAD(P)(+)] (EC 1.1.1.363). Genes: G6PD (A0A6J1UWD4)
  D-glucose 6-phosphate + NADP(+) = 6-phospho-D-glucono-1,5-lactone + NADPH + H(+) [RHEA:15841]
Step 2 of 3: 6-phosphogluconolactonase (EC 3.1.1.31). Genes: PGLS (A0A6J1UM20)
  6-phospho-D-glucono-1,5-lactone + H2O = 6-phospho-D-gluconate + H(+) [RHEA:12556]
Step 3 of 3: phosphogluconate dehydrogenase (NADP(+)-dependent, decarboxylating) (EC 1.1.1.44). Genes: PGD (A0A6J1VG16)
  6-phospho-D-gluconate + NADP(+) = D-ribulose 5-phosphate + CO2 + NADPH [RHEA:10116]

Not placed at a step:
Other members. Genes: RPIA (A0A6J1V4T9), H6PD (A0A6J1VH60)
